Organism: Physcomitrium patens
Source: MapMan bin assignment (MapMan store resource 542)

Genes assigned to this bin (3):
- pp3c16_6690v3.1
- pp3c5_12730v3.1
- pp3c8_17910v3.1

MapMan bin: Chromatin organisation > nucleosome remodeling > other chromatin remodeling activities > Rad54-like group > chromatin remodeling factor (RAD54)
Identifier: 12.4.8.1.1
Parent bin: Chromatin organisation > nucleosome remodeling > other chromatin remodeling activities > Rad54-like group
